L-homocysteine biosynthesis in Candidatus Cloacimonas acidaminivorans str. Evry

Class: Amino-acid biosynthesis. Proteins placed by automatic annotation (unreviewed entries).

Sub-pathway: L-homocysteine from S-adenosyl-L-homocysteine
Step 1 of 1: adenosylhomocysteinase (EC 3.13.2.1). Genes: ahcY (CLOAM1471, B0VFI4)
  S-adenosyl-L-homocysteine + H2O = L-homocysteine + adenosine [RHEA:21708]
